Glyoxylate and dicarboxylate metabolism in Rhodococcus corynebacterioides NBRC 14404
Subsystem of EMBL GEMs Rhodococcus corynebacterioides NBRC 14404, a genome-scale metabolic model of Rhodococcus corynebacterioides NBRC 14404. It holds 3 reactions and 4 genes.
The model file names no subsystems; reactions are grouped by the subsystem or pathway that their identifiers have in BiGG, VMH, KEGG or MetaCyc, so a group may be only a fragment of its pathway.

1. Glycolate oxidase, EC 1.1.3.15
   Glycolate + O2 → Glyoxylate + Hydrogen peroxide  (cytosol)
   Genes: RC2_RS17060 or WP_082895614.1

2. Glyoxylate oxidase
   Glyoxylate + H2O + NAD+ → 2 H+ + NADH + Oxalate  (cytosol)
   Genes: RC2_RS03880 or exaC

3. Serine-glyoxilate aminotransferase, EC 2.6.1.45
   Glyoxylate + L-Serine ⇌ Glycine + Hydroxypyruvate  (cytosol)